L-phenylalanine biosynthesis in Allopontixanthobacter sediminis

Class: Amino-acid biosynthesis. Proteins placed by automatic annotation (unreviewed entries).

Sub-pathway: phenylpyruvate from prephenate
Step 1 of 1: prephenate dehydratase (EC 4.2.1.51). Genes: GRI65_06550 (A0A845B0Z5)
  prephenate + H(+) = 3-phenylpyruvate + CO2 + H2O [RHEA:21648]
